Organism: Lichenibacterium minor. Proteins placed by automatic annotation (unreviewed entries).

Sub-pathway: GDP-L-fucose from GDP-alpha-D-mannose
Step 2 of 2: GDP-L-fucose synthase (EC 1.1.1.271). Genes: fcl (D3273_03915, A0A4Q2UC24)
  GDP-beta-L-fucose + NADP(+) = GDP-4-dehydro-alpha-D-rhamnose + NADPH + H(+) [RHEA:18885]

Pathway: GDP-L-fucose biosynthesis via de novo pathway (nucleotide-sugar biosynthesis) in Lichenibacterium minor.
